Organism: Paenibacillus xylanivorans. Proteins placed by automatic annotation (unreviewed entries).

Sub-pathway: FMN from riboflavin (ATP route)
Step 1 of 1: riboflavin kinase (EC 2.7.1.26); FAD synthase (EC 2.7.7.2). Genes: AMS66_27765 (A0A0M9BL24)
  riboflavin + ATP = FMN + ADP + H(+) [RHEA:14357]
  FMN + ATP + H(+) = FAD + diphosphate [RHEA:17237]

Pathway: FMN biosynthesis (cofactor biosynthesis) in Paenibacillus xylanivorans.
